Succinyl-CoA degradation in Aspergillus luchuensis

Class: Ketone metabolism. Proteins placed by automatic annotation (unreviewed entries).

Sub-pathway: acetoacetyl-CoA from succinyl-CoA
Step 1 of 1: 3-oxoacid CoA-transferase (EC 2.8.3.5). Genes: AKAW2_51917S (A0A146F9X5), AKAW2_20468S (A0A146FQ90), AKAW2_20216S (A0A7R7W2M9)
  a 3-oxo acid + succinyl-CoA = a 3-oxoacyl-CoA + succinate [RHEA:24564]
